A KEGG organism pathway
Organism: Xanthomonas vesicatoria (Prokaryotes > Bacteria > other Gammaproteobacteria > Xanthomonas)
Projected from a reference pathway through KEGG orthologs, so not all of it need apply to this organism.

Reaction sequence 1:
1) Hydroxyproline <=> cis-4-Hydroxy-D-proline (R03296, EC 5.1.1.8). Catalysed by 4-hydroxyproline epimerase: BJD12_03760.
2) cis-4-Hydroxy-D-proline => 1-Pyrroline-4-hydroxy-2-carboxylate. cis-4-Hydroxy-D-proline + Acceptor <=> 1-Pyrroline-4-hydroxy-2-carboxylate + Reduced acceptor (R11428, EC 1.5.99.-). Catalysed by D-hydroxyproline dehydrogenase subunit beta: BJD12_03755; D-hydroxyproline dehydrogenase subunit alpha: BJD12_03745; D-hydroxyproline dehydrogenase subunit gamma: BJD12_03750.
3) 1-Pyrroline-4-hydroxy-2-carboxylate => 2,5-Dioxopentanoate. 1-Pyrroline-4-hydroxy-2-carboxylate + H2O <=> 2,5-Dioxopentanoate + Ammonia (R02280, EC 3.5.4.22). Catalysed by 1-pyrroline-4-hydroxy-2-carboxylate deaminase: BJD12_03740.
4) 2,5-Dioxopentanoate => 2-Oxoglutarate. 2,5-Dioxopentanoate + NADP+ + H2O <=> 2-Oxoglutarate + NADPH + H+ (R00264, EC 1.2.1.26). Catalysed by 2,5-dioxopentanoate dehydrogenase: BJD12_03735, BJD12_07650.

Further reactions:
* L-Arginine <=> D-Arginine (R00567, EC 5.1.1.10). Catalysed by amino-acid racemase: BJD12_00085.
* L-Alanine <=> D-Alanine (R00401, EC 5.1.1.1). Catalysed by alanine racemase: BJD12_09320.
* D-Alanine => D-Alanyl-D-alanine. ATP + 2 D-Alanine <=> ADP + Orthophosphate + D-Alanyl-D-alanine (R01150, EC 6.3.2.4). Catalysed by D-alanine-D-alanine ligase: BJD12_13780, BJD12_16890.
* L-Glutamine <=> D-Glutamine (R00579, EC 5.1.1.10). Catalysed by amino-acid racemase: BJD12_00085.
* N-Acetyl-D-glutamate <=> N-Acetyl-L-glutamate (R13097, EC 5.1.1.25). Catalysed by L-Ala-D/L-Glu epimerase / N-acetyl-D-glutamate racemase: BJD12_10155.
* L-Serine <=> D-Serine (R00589, EC 5.1.1.10). Catalysed by amino-acid racemase: BJD12_00085.
* L-Ornithine <=> D-Ornithine (R00672, EC 5.1.1.10). Catalysed by amino-acid racemase: BJD12_00085.
* D-Phenylalanine => Phenylpyruvate. D-Phenylalanine + H2O + Quinone <=> Phenylpyruvate + Ammonia + Hydroquinone (R01374, EC 1.4.5.1). Catalysed by D-amino-acid dehydrogenase: BJD12_04645, BJD12_09325.
* L-Cysteine <=> D-Cysteine (R00903, EC 5.1.1.10). Catalysed by amino-acid racemase: BJD12_00085.
* LL-2,6-Diaminoheptanedioate <=> meso-2,6-Diaminoheptanedioate (R02735, EC 5.1.1.7). Catalysed by diaminopimelate epimerase: BJD12_16010.
* meso-2,6-Diaminoheptanedioate => L-Lysine. meso-2,6-Diaminoheptanedioate <=> L-Lysine + CO2 (R00451, EC 4.1.1.20). Catalysed by bifunctional diaminopimelate decarboxylase / aspartate kinase: BJD12_05430.
* L-Lysine <=> D-Lysine (R00460, EC 5.1.1.10). Catalysed by amino-acid racemase: BJD12_00085.

The pathway described above: D-Amino acid metabolism - Xanthomonas vesicatoria
KEGG pathway xve00470
Class: Metabolism > Metabolism of other amino acids

Modules complete in this genome:
* Hydroxyproline degradation, trans-4-hydroxy-L-proline => 2-oxoglutarate (M00948)
